3,4-dihydroxybenzoate biosynthesis in Tranquillimonas rosea

Class: Aromatic compound metabolism. Proteins placed by automatic annotation (unreviewed entries).

Sub-pathway: 3,4-dihydroxybenzoate from 3-dehydroquinate
Step 2 of 2: 3-dehydroshikimate dehydratase (EC 4.2.1.118). Genes: SAMN04490244_103339 (A0A1H9SQW0)
  3-dehydroshikimate = 3,4-dihydroxybenzoate + H2O [RHEA:24848]
